# Sulfur metabolism - Adlercreutzia equolifaciens
KEGG pathway aeq00920
Organism: Adlercreutzia equolifaciens (Prokaryotes > Bacteria > Actinomycetota > Adlercreutzia)
Projected from a reference pathway through KEGG orthologs, so not all of it need apply to this organism.
Class: Metabolism > Energy metabolism

Sulfur is an essential element for life and the metabolism of organic sulfur compounds plays an important role in the global sulfur cycle. Sulfur occurs in various oxidation states ranging from +6 in sulfate to -2 in sulfide (H2S). Sulfate reduction can occur in both an energy consuming assimilatory pathway and an energy producing dissimilatory pathway. The assimilatory pathway, which is found in a wide range of organisms, produces reduced sulfur compounds for the biosynthesis of S-containing amino acids and does not lead to direct excretion of sulfide. In the dissimilatory pathway, which is restricted to obligatory anaerobic bacterial and archaeal lineages, sulfate (or sulfur) is the terminal electron acceptor of the respiratory chain producing large quantities of inorganic sulfide. Both pathways start from the activation of sulfate by reaction with ATP to form adenylyl sulfate (APS). In the assimilatory pathway APS is converted to 3'-phosphoadenylyl sulfate (PAPS) and then reduced to sulfite, and sulfite is further reduced to sulfide by the assimilatory sulfite reductase. In the dissimilatory pathway APS is directly reduced to sulfite, and sulfite is further reduced to sulfide by the dissimilatory sulfite reductase. The capacity for oxidation of sulfur is quite widespread among bacteria and archaea, comprising phototrophs and chemolithoautotrophs. The SOX (sulfur-oxidation) system is a well-known sulfur oxidation pathway and is found in both photosynthetic and non-photosynthetic sulfur-oxidizing bacteria. Green sulfur bacteria and purple sulfur bacteria carry out anoxygenic photosynthesis with reduced sulfur compounds such as sulfide and elemental sulfur, as well as thiosulfate (in some species with the SOX system), as the electron donor for photoautotrophic growth. In some chemolithoautotrophic sulfur oxidizers (such as Thiobacillus denitrificans), it has been suggested that dissimilatory sulfur reduction enzymes operate in the reverse direction, forming a sulfur oxidation pathway from sulfite to APS and then to sulfate.

Cysteine biosynthesis, serine => cysteine (module M00021, complete in this genome):
Step 1: L-Serine => O-Acetyl-L-serine. L-Serine + Acetyl-CoA <=> O-Acetyl-L-serine + CoA (R00586, EC 2.3.1.30). Catalysed by serine O-acetyltransferase: AEQU_2249.
Step 2: O-Acetyl-L-serine + Hydrogen sulfide => L-Cysteine. O-Acetyl-L-serine + Hydrogen sulfide <=> L-Cysteine + Acetate (R00897, EC 2.5.1.47). Catalysed by cysteine synthase: AEQU_0409, AEQU_0889.

Further reactions:
- 3'-Phosphoadenylyl sulfate => Adenylyl sulfate. 3'-Phosphoadenylyl sulfate + H2O <=> Adenylyl sulfate + Orthophosphate (R00508, EC 3.1.3.7). Catalysed by bifunctional oligoribonuclease and PAP phosphatase NrnA: AEQU_0967.
- Dimethyl sulfoxide => Dimethyl sulfide. Dimethyl sulfide + Menaquinone + H2O <=> Dimethyl sulfoxide + Menaquinol (R09501, EC 1.8.5.3). Catalysed by dimethyl sulfoxide reductase iron-sulfur subunit: AEQU_0469, AEQU_0952, AEQU_1597, AEQU_2046; dimethyl sulfoxide reductase membrane subunit: AEQU_0470, AEQU_0521, AEQU_0953, AEQU_1596, AEQU_2045; anaerobic dimethyl sulfoxide reductase subunit A: AEQU_0468, AEQU_0519, AEQU_0951, AEQU_1213, AEQU_1599, AEQU_1620, AEQU_1795; anaerobic dimethyl sulfoxide reductase subunit B: AEQU_0194, AEQU_0195, AEQU_0598, AEQU_1212.
- Thiosulfate => Sulfite. Thiosulfate + Cyanide ion <=> Sulfite + Thiocyanate (R01931, EC 2.8.1.1). Catalysed by thiosulfate sulfurtransferase: AEQU_1724.
- Thiosulfate <=> Hydrogen sulfide + Sulfite. Thiosulfate + Menaquinol <=> Sulfite + Hydrogen sulfide + Menaquinone (R10149, EC 1.8.5.5). Catalysed by thiosulfate reductase / polysulfide reductase chain A: AEQU_0172, AEQU_0395.
- L-Homoserine => O-Succinyl-L-homoserine. Succinyl-CoA + L-Homoserine <=> CoA + O-Succinyl-L-homoserine (R01777, EC 2.3.1.46). Catalysed by homoserine O-succinyltransferase/O-acetyltransferase: AEQU_1950.

Modules complete in this genome:
- Cysteine biosynthesis, serine => cysteine (M00021)
